Organism: Malus domestica
Source: MapMan bin assignment (PLAZA 5.0)

Genes assigned to this bin (5):
MD16G1249100, MD08G1222400, MD15G1415800, MD13G1242200, MD13G1021600

MapMan bin: Vesicle trafficking > post-Golgi trafficking > clathrin coated vesicle (CCV) machinery > CCV accessory factor activities > adaptor protein (ECA1/2)
Identifier: 22.3.1.8.2
Parent bin: Vesicle trafficking > post-Golgi trafficking > clathrin coated vesicle (CCV) machinery > CCV accessory factor activities
